RNA biosynthesis > transcriptional regulation > transcription factor (TCX/CPP)
Malus domestica, MapMan bin assignment (PLAZA 5.0)

Identifier: 15.5.9
Parent bin: RNA biosynthesis > transcriptional regulation

Genes assigned to this bin (10):
MD15G1121200 MD04G1221500 MD02G1043000 MD15G1096100 MD13G1197800 MD15G1181800 MD12G1237500 MD16G1197800 MD08G1145800 MD08G1116500
